# Amino sugar and nucleotide sugar metabolism - Paraconexibacter sp. AEG42_29
KEGG pathway parq00520
Organism: Paraconexibacter sp. AEG42_29 (Prokaryotes > Bacteria > Actinomycetota > Paraconexibacter)
Genes are placed on KEGG's reference pathway by orthology. The organism may not use every step.
Only part of this genome's gene assignments is listed here.
Class: Metabolism > Glycan biosynthesis and metabolism

UDP-MurNAc biosynthesis, Fru-6P => UDP-MurNAc (module M00995, complete in this genome):
1. D-Fructose 6-phosphate => D-Glucosamine 6-phosphate. L-Glutamine + D-Fructose 6-phosphate <=> L-Glutamate + D-Glucosamine 6-phosphate (R00768, EC 2.6.1.16). Catalysed by glutamine---fructose-6-phosphate transaminase (isomerizing): glmS (DSM112329_02173).
2. D-Glucosamine 6-phosphate <=> alpha-D-Glucosamine 1-phosphate. alpha-D-Glucosamine 1-phosphate <=> D-Glucosamine 6-phosphate (R02060, EC 5.4.2.10). Catalysed by phosphoglucosamine mutase: glmM (DSM112329_03477).
3. alpha-D-Glucosamine 1-phosphate => N-Acetyl-alpha-D-glucosamine 1-phosphate. Acetyl-CoA + alpha-D-Glucosamine 1-phosphate <=> CoA + N-Acetyl-alpha-D-glucosamine 1-phosphate (R05332, EC 2.3.1.157). Catalysed by bifunctional UDP-N-acetylglucosamine pyrophosphorylase / glucosamine-1-phosphate N-acetyltransferase: glmU (DSM112329_04344).
4. N-Acetyl-alpha-D-glucosamine 1-phosphate => UDP-N-acetyl-alpha-D-glucosamine. UTP + N-Acetyl-alpha-D-glucosamine 1-phosphate <=> Diphosphate + UDP-N-acetyl-alpha-D-glucosamine (R00416, EC 2.7.7.23). Catalysed by bifunctional UDP-N-acetylglucosamine pyrophosphorylase / glucosamine-1-phosphate N-acetyltransferase: glmU.
5. UDP-N-acetyl-alpha-D-glucosamine => UDP-N-acetyl-3-(1-carboxyvinyl)-D-glucosamine. Phosphoenolpyruvate + UDP-N-acetyl-alpha-D-glucosamine <=> UDP-N-acetyl-3-(1-carboxyvinyl)-D-glucosamine + Orthophosphate (R00660, EC 2.5.1.7). Catalysed by UDP-N-acetylglucosamine 1-carboxyvinyltransferase: murA (DSM112329_02401).
6. UDP-N-acetyl-3-(1-carboxyvinyl)-D-glucosamine => UDP-N-acetylmuramate. UDP-N-acetylmuramate + NAD+ <=> UDP-N-acetyl-3-(1-carboxyvinyl)-D-glucosamine + NADH + H+ (R03191, EC 1.3.1.98). Catalysed by UDP-N-acetylmuramate dehydrogenase: murB (DSM112329_01038). Alternatively: UDP-N-acetylmuramate + NADP+ <=> UDP-N-acetyl-3-(1-carboxyvinyl)-D-glucosamine + NADPH + H+ (R03192, EC 1.3.1.98). Catalysed by UDP-N-acetylmuramate dehydrogenase: murB.

GDP-Man biosynthesis, Fru-6P => GDP-Man (module M01000, complete in this genome):
1. D-Fructose 6-phosphate <=> D-Mannose 6-phosphate. D-Mannose 6-phosphate <=> D-Fructose 6-phosphate (R00772, EC 5.3.1.8). Catalysed by mannose-6-phosphate isomerase: manA (DSM112329_02133).
2. D-Mannose 6-phosphate <=> D-Mannose 1-phosphate (R01818, EC 5.4.2.8). Catalysed by phosphomannomutase: algC (DSM112329_02711).
3. D-Mannose 1-phosphate <=> GDP-mannose. GTP + D-Mannose 1-phosphate <=> Diphosphate + GDP-mannose (R00885, EC 2.7.7.13). Catalysed by mannose-1-phosphate guanylyltransferase: cugP (DSM112329_01607).

Further reactions:
* alpha-D-Glucose => alpha-D-Glucose 6-phosphate. ATP + alpha-D-Glucose <=> ADP + alpha-D-Glucose 6-phosphate (R01786, EC 2.7.1.2). Catalysed by glucokinase: nanK (DSM112329_00405), glkA_1 (DSM112329_04039), glkA_2 (DSM112329_04359).
* UDP-glucose => UDP-glucuronate. UDP-glucose + H2O + 2 NAD+ <=> UDP-glucuronate + 2 NADH + 2 H+ (R00286, EC 1.1.1.22). Catalysed by UDPglucose 6-dehydrogenase: tuaD (DSM112329_01606).
* alpha-D-Galactose 1-phosphate <=> UDP-alpha-D-galactose. UDP-glucose + alpha-D-Galactose 1-phosphate <=> D-Glucose 1-phosphate + UDP-alpha-D-galactose (R00955, EC 2.7.7.12). Catalysed by UDPglucose--hexose-1-phosphate uridylyltransferase: galT (DSM112329_05289).
* UDP-glucose <=> UDP-alpha-D-galactose (R00291, EC 5.1.3.2). Catalysed by UDP-glucose 4-epimerase: galE (DSM112329_04956).
* UDP-N-acetyl-alpha-D-glucosamine <=> UDP-N-acetyl-D-mannosamine (R00420, EC 5.1.3.14). Catalysed by UDP-N-acetylglucosamine 2-epimerase (non-hydrolysing): mnaA (DSM112329_03398).
* Chitobiose => N-Acetyl-D-glucosamine. Chitobiose + H2O <=> 2 N-Acetyl-D-glucosamine (R00022, EC 3.2.1.52). Catalysed by beta-N-acetylhexosaminidase: nagZ_1 (DSM112329_04401), nagZ_2 (DSM112329_04457).
* alpha-D-Glucose 6-phosphate <=> beta-D-Fructose 6-phosphate (R02740, EC 5.3.1.9). Catalysed by glucose-6-phosphate isomerase: DSM112329_04042.
* alpha-D-Glucose 6-phosphate <=> D-Fructose 6-phosphate (R13199, EC 5.3.1.9). Catalysed by glucose-6-phosphate isomerase: DSM112329_04042.
* D-Glucose 1-phosphate <=> CDP-glucose. CTP + D-Glucose 1-phosphate <=> Diphosphate + CDP-glucose (R00956, EC 2.7.7.33). Catalysed by glucose-1-phosphate cytidylyltransferase: rfbF (DSM112329_04943).
* D-Fructose => D-Fructose 6-phosphate. ATP + D-Fructose <=> ADP + D-Fructose 6-phosphate (R00760, EC 2.7.1.4). Catalysed by fructokinase: scrK (DSM112329_00252).

Modules complete in this genome:
* UDP-GlcNAc biosynthesis, prokaryotes, Fru-6P => UDP-GlcNAc (M00909)
* UDP-MurNAc biosynthesis, Fru-6P => UDP-MurNAc (M00995)
* GDP-Man biosynthesis, Fru-6P => GDP-Man (M01000)
